A KEGG organism pathway
Organism: Ruminococcus torques (Prokaryotes > Bacteria > Clostridia > Mediterraneibacter)
Projected from a reference pathway through KEGG orthologs, so not all of it need apply to this organism.

Reaction sequence 1
(1) L-Aspartate => 4-Phospho-L-aspartate. ATP + L-Aspartate <=> ADP + 4-Phospho-L-aspartate (R00480, EC 2.7.2.4). Catalysed by aspartate kinase: RTO_19940, RTO_21170.
(2) 4-Phospho-L-aspartate => L-Aspartate 4-semialdehyde. L-Aspartate 4-semialdehyde + Orthophosphate + NADP+ <=> 4-Phospho-L-aspartate + NADPH + H+ (R02291, EC 1.2.1.11). Catalysed by aspartate-semialdehyde dehydrogenase: RTO_03760.
(3) L-Aspartate 4-semialdehyde <=> L-Homoserine. L-Homoserine + NAD+ <=> L-Aspartate 4-semialdehyde + NADH + H+ (R01773, EC 1.1.1.3). Catalysed by homoserine dehydrogenase: RTO_25640, RTO_24000. Alternatively: L-Homoserine + NADP+ <=> L-Aspartate 4-semialdehyde + NADPH + H+ (R01775, EC 1.1.1.3). Catalysed by homoserine dehydrogenase: RTO_25640, RTO_24000.
(4) L-Homoserine => O-Phospho-L-homoserine. ATP + L-Homoserine <=> ADP + O-Phospho-L-homoserine (R01771, EC 2.7.1.39). Catalysed by phosphoserine / homoserine phosphotransferase: RTO_29950.
(5) O-Phospho-L-homoserine => L-Threonine. O-Phospho-L-homoserine + H2O <=> L-Threonine + Orthophosphate (R01466, EC 4.2.3.1). Catalysed by threonine synthase: RTO_03780.

Reaction sequence 2
(1) 3-Phospho-D-glycerate <=> 3-Phosphonooxypyruvate. 3-Phospho-D-glycerate + NAD+ <=> 3-Phosphonooxypyruvate + NADH + H+ (R01513, EC 1.1.1.95). Catalysed by D-3-phosphoglycerate dehydrogenase / 2-oxoglutarate reductase: RTO_20090.
(2) 3-Phosphonooxypyruvate <=> O-Phospho-L-serine. O-Phospho-L-serine + 2-Oxoglutarate <=> 3-Phosphonooxypyruvate + L-Glutamate (R04173, EC 2.6.1.52). Catalysed by phosphoserine aminotransferase: RTO_20080.
(3) O-Phospho-L-serine => L-Serine. O-Phospho-L-serine + H2O <=> L-Serine + Orthophosphate (R00582, EC 3.1.3.3). Catalysed by phosphoserine / homoserine phosphotransferase: RTO_29950.

Further reactions
- Glycine <=> L-Serine. 5,10-Methylenetetrahydrofolate + Glycine + H2O <=> Tetrahydrofolate + L-Serine (R00945, EC 2.1.2.1). Catalysed by glycine hydroxymethyltransferase: RTO_17970, RTO_23720.
- L-Serine => Pyruvate. L-Serine <=> Pyruvate + Ammonia (R00220, EC 4.3.1.17, 4.3.1.19). Catalysed by L-serine dehydratase: RTO_03170, RTO_03180; threonine dehydratase: RTO_17760.
- L-Threonine <=> Glycine. L-Threonine <=> Glycine + Acetaldehyde (R00751, EC 4.1.2.48). Catalysed by threonine aldolase: RTO_26860.
- Glycine <=> L-Allothreonine. L-Allothreonine <=> Glycine + Acetaldehyde (R06171, EC 4.1.2.48). Catalysed by threonine aldolase: RTO_26860.
- L-Threonine => 2-Oxobutanoate. L-Threonine <=> 2-Oxobutanoate + Ammonia (R00996, EC 4.3.1.19). Catalysed by threonine dehydratase: RTO_17760.
- L-Serine => Phosphatidylserine. CDP-diacylglycerol + L-Serine <=> CMP + Phosphatidylserine (R01800, EC 2.7.8.8). Catalysed by CDP-diacylglycerol---serine O-phosphatidyltransferase: RTO_22620.
- L-Serine => L-Tryptophan. L-Serine + Indoleglycerol phosphate <=> L-Tryptophan + D-Glyceraldehyde 3-phosphate + H2O (R02722, EC 4.2.1.20). Catalysed by tryptophan synthase alpha chain: RTO_07700; tryptophan synthase beta chain: RTO_07710.
- 2-Phospho-D-glycerate <=> 3-Phospho-D-glycerate (R01518, EC 5.4.2.12). Catalysed by 2,3-bisphosphoglycerate-independent phosphoglycerate mutase: RTO_17480.

This pathway is Glycine, serine and threonine metabolism - Ruminococcus torques.
KEGG pathway rto00260
Class: Metabolism > Amino acid metabolism

Modules complete in this genome
- Serine biosynthesis, glycerate-3P => serine (M00020)
- Threonine biosynthesis, aspartate => homoserine => threonine (M00018)
